F775_08700 targets (part 2 of 2)
Aegilops tauschii, PlantRegMap

Method: promoter scan with the factor's binding motif, no further support

Genes with the motif in their promoter, continued:
F775_18077, F775_18080, F775_18101, F775_18148, F775_18153, F775_18156, F775_18202, F775_18210, F775_18219, F775_18223, F775_18232, F775_18248, F775_18250, F775_18254, F775_18257, F775_18265, F775_18308, F775_18342, F775_18343, F775_18347, F775_18370, F775_18383, F775_18391, F775_18392, F775_18405,
F775_18414, F775_18426, F775_18438, F775_18466, F775_18492, F775_18525, F775_18547, F775_18586, F775_18587, F775_18606, F775_18614, F775_18624, F775_18628, F775_18639, F775_18643, F775_18677, F775_18681, F775_18683, F775_18690, F775_18704, F775_18708, F775_18713, F775_18714, F775_18736, F775_18751,
F775_18758, F775_18759, F775_18785, F775_18786, F775_18787, F775_18802, F775_18804, F775_18805, F775_18806, F775_18809, F775_18843, F775_18875, F775_18889, F775_18899, F775_18901, F775_18903, F775_18913, F775_18932, F775_18938, F775_18978, F775_18984, F775_18991, F775_19012, F775_19030, F775_19061,
F775_19071, F775_19082, F775_19090, F775_19097, F775_19098, F775_19126, F775_19138, F775_19142, F775_19144, F775_19161, F775_19179, F775_19194, F775_19195, F775_19200, F775_19241, F775_19251, F775_19252, F775_19255, F775_19257, F775_19264, F775_19276, F775_19280, F775_19293, F775_19296, F775_19333,
F775_19336, F775_19356, F775_19410, F775_19414, F775_19433, F775_19437, F775_19449, F775_19458, F775_19460, F775_19505, F775_19540, F775_19543, F775_19548, F775_19564, F775_19568, F775_19577, F775_19583, F775_19585, F775_19594, F775_19604, F775_19606, F775_19620, F775_19652, F775_19659, F775_19664,
F775_19678, F775_19680, F775_19682, F775_19683, F775_19686, F775_19688, F775_19694, F775_19743, F775_19765, F775_19788, F775_19795, F775_19821, F775_19825, F775_19826, F775_19857, F775_19869, F775_19876, F775_19908, F775_19913, F775_19963, F775_19981, F775_19983, F775_19986, F775_19987, F775_19989,
F775_20044, F775_20062, F775_20068, F775_20074, F775_20088, F775_20108, F775_20115, F775_20117, F775_20138, F775_20154, F775_20179, F775_20201, F775_20215, F775_20233, F775_20248, F775_20261, F775_20276, F775_20304, F775_20310, F775_20328, F775_20341, F775_20353, F775_20354, F775_20360, F775_20372,
F775_20384, F775_20424, F775_20459, F775_20461, F775_20486, F775_20490, F775_20499, F775_20525, F775_20526, F775_20534, F775_20542, F775_20557, F775_20570, F775_20579, F775_20588, F775_20608, F775_20615, F775_20616, F775_20618, F775_20621, F775_20625, F775_20649, F775_20659, F775_20673, F775_20675,
F775_20713, F775_20718, F775_20730, F775_20760, F775_20780, F775_20787, F775_20798, F775_20811, F775_20841, F775_20843, F775_20848, F775_20863, F775_20907, F775_20938, F775_20950, F775_20985, F775_20986, F775_20991, F775_20992, F775_21019, F775_21033, F775_21034, F775_21040, F775_21055, F775_21089,
F775_21121, F775_21126, F775_21150, F775_21159, F775_21163, F775_21188, F775_21192, F775_21198, F775_21214, F775_21216, F775_21225, F775_21227, F775_21284, F775_21325, F775_21331, F775_21336, F775_21355, F775_21365, F775_21383, F775_21405, F775_21442, F775_21451, F775_21478, F775_21517, F775_21524,
F775_21529, F775_21533, F775_21553, F775_21554, F775_21565, F775_21566, F775_21568, F775_21578, F775_21580, F775_21582, F775_21587, F775_21621, F775_21636, F775_21648, F775_21666, F775_21687, F775_21703, F775_21712, F775_21729, F775_21732, F775_21741, F775_21758, F775_21766, F775_21776, F775_21794,
F775_21806, F775_21828, F775_21841, F775_21858, F775_21885, F775_21888, F775_21903, F775_21960, F775_22025, F775_22038, F775_22061, F775_22062, F775_22121, F775_22129, F775_22151, F775_22155, F775_22165, F775_22176, F775_22196, F775_22211, F775_22216, F775_22232, F775_22243, F775_22284, F775_22298,
F775_22336, F775_22389, F775_22417, F775_22436, F775_22468, F775_22476, F775_22491, F775_22496, F775_22519, F775_22540, F775_22571, F775_22597, F775_22603, F775_22611, F775_22617, F775_22628, F775_22650, F775_22657, F775_22692, F775_22696, F775_22697, F775_22708, F775_22729, F775_22736, F775_22764,
F775_22765, F775_22775, F775_22787, F775_22791, F775_22802, F775_22817, F775_22829, F775_22837, F775_22856, F775_22884, F775_22888, F775_22892, F775_22894, F775_22897, F775_22907, F775_22916, F775_22925, F775_22930, F775_22943, F775_22970, F775_22981, F775_22989, F775_23011, F775_23021, F775_23034,
F775_23037, F775_23042, F775_23045, F775_23048, F775_23055, F775_23066, F775_23069, F775_23071, F775_23077, F775_23087, F775_23093, F775_23097, F775_23107, F775_23130, F775_23140, F775_23163, F775_23215, F775_23230, F775_23238, F775_23272, F775_23292, F775_23299, F775_23334, F775_23335, F775_23342,
F775_23358, F775_23363, F775_23380, F775_23399, F775_23429, F775_23478, F775_23510, F775_23511, F775_23536, F775_23570, F775_23576, F775_23581, F775_23597, F775_23606, F775_23611, F775_23613, F775_23617, F775_23628, F775_23631, F775_23644, F775_23646, F775_23710, F775_23735, F775_23758, F775_23766,
F775_23773, F775_23778, F775_23816, F775_23829, F775_23834, F775_23839, F775_23850, F775_23853, F775_23878, F775_23898, F775_23902, F775_23918, F775_23942, F775_23992, F775_23993, F775_24004, F775_24022, F775_24025, F775_24043, F775_24052, F775_24089, F775_24097, F775_24105, F775_24118, F775_24126,
F775_24131, F775_24151, F775_24166, F775_24171, F775_24173, F775_24190, F775_24199, F775_24229, F775_24232, F775_24237, F775_24242, F775_24247, F775_24277, F775_24279, F775_24280, F775_24291, F775_24294, F775_24298, F775_24302, F775_24312, F775_24326, F775_24341, F775_24343, F775_24369, F775_24374,
F775_24382, F775_24391, F775_24405, F775_24413, F775_24455, F775_24460, F775_24480, F775_24484, F775_24496, F775_24503, F775_24517, F775_24523, F775_24530, F775_24548, F775_24563, F775_24571, F775_24576, F775_24584, F775_24589, F775_24626, F775_24629, F775_24637, F775_24653, F775_24660, F775_24668,
F775_24670, F775_24695, F775_24700, F775_24702, F775_24725, F775_24733, F775_24739, F775_24743, F775_24747, F775_24780, F775_24809, F775_24819, F775_24854, F775_24856, F775_24877, F775_24882, F775_24884, F775_24895, F775_24897, F775_24908, F775_24914, F775_24916, F775_24927, F775_24948, F775_24954,
F775_24955, F775_24967, F775_24973, F775_24975, F775_24978, F775_25031, F775_25045, F775_25046, F775_25085, F775_25094, F775_25098, F775_25100, F775_25108, F775_25117, F775_25125, F775_25144, F775_25176, F775_25184, F775_25189, F775_25197, F775_25202, F775_25215, F775_25233, F775_25245, F775_25252,
F775_25255, F775_25284, F775_25299, F775_25312, F775_25327, F775_25334, F775_25363, F775_25386, F775_25391, F775_25414, F775_25447, F775_25545, F775_25592, F775_25600, F775_25645, F775_25656, F775_25684, F775_25694, F775_25696, F775_25706, F775_25712, F775_25727, F775_25730, F775_25731, F775_25802,
F775_25832, F775_25870, F775_25899, F775_25912, F775_25923, F775_25928, F775_25929, F775_25937, F775_25947, F775_25958, F775_25962, F775_25977, F775_26003, F775_26006, F775_26009, F775_26021, F775_26025, F775_26026, F775_26040, F775_26042, F775_26053, F775_26085, F775_26100, F775_26110, F775_26118,
F775_26122, F775_26126, F775_26132, F775_26136, F775_26138, F775_26151, F775_26164, F775_26165, F775_26172, F775_26187, F775_26188, F775_26191, F775_26192, F775_26206, F775_26216, F775_26217, F775_26226, F775_26239, F775_26243, F775_26246, F775_26261, F775_26262, F775_26270, F775_26276, F775_26282,
F775_26305, F775_26306, F775_26323, F775_26338, F775_26348, F775_26368, F775_26400, F775_26407, F775_26408, F775_26414, F775_26429, F775_26435, F775_26442, F775_26456, F775_26471, F775_26490, F775_26491, F775_26493, F775_26500, F775_26508, F775_26510, F775_26511, F775_26528, F775_26546, F775_26547,
F775_26590, F775_26595, F775_26597, F775_26604, F775_26624, F775_26626, F775_26655, F775_26673, F775_26682, F775_26686, F775_26699, F775_26722, F775_26724, F775_26731, F775_26737, F775_26742, F775_26746, F775_26754, F775_26756, F775_26761, F775_26778, F775_26802, F775_26811, F775_26819, F775_26838,
F775_26846, F775_26867, F775_26904, F775_26912, F775_26918, F775_26931, F775_26932, F775_26942, F775_26950, F775_26954, F775_26959, F775_26962, F775_26975, F775_26984, F775_26988, F775_27012, F775_27029, F775_27046, F775_27050, F775_27078, F775_27079, F775_27087, F775_27089, F775_27091, F775_27092,
F775_27094, F775_27096, F775_27098, F775_27104, F775_27105, F775_27127, F775_27135, F775_27141, F775_27152, F775_27173, F775_27177, F775_27236, F775_27241, F775_27246, F775_27299, F775_27315, F775_27316, F775_27323, F775_27338, F775_27350, F775_27360, F775_27405, F775_27421, F775_27426, F775_27447,
F775_27459, F775_27466, F775_27467, F775_27468, F775_27474, F775_27482, F775_27485, F775_27488, F775_27492, F775_27500, F775_27502, F775_27510, F775_27532, F775_27534, F775_27544, F775_27556, F775_27562, F775_27581, F775_27598, F775_27603, F775_27611, F775_27629, F775_27634, F775_27643, F775_27648,
F775_27657, F775_27673, F775_27685, F775_27696, F775_27703, F775_27740, F775_27752, F775_27769, F775_27775, F775_27776, F775_27782, F775_27801, F775_27848, F775_27860, F775_27864, F775_27870, F775_27877, F775_27878, F775_27895, F775_27907, F775_27921, F775_27936, F775_27968, F775_27993, F775_27999,
F775_28013, F775_28033, F775_28038, F775_28043, F775_28057, F775_28093, F775_28101, F775_28123, F775_28132, F775_28135, F775_28136, F775_28142, F775_28156, F775_28163, F775_28164, F775_28175, F775_28180, F775_28200, F775_28203, F775_28220, F775_28225, F775_28226, F775_28230, F775_28249, F775_28261,
F775_28262, F775_28264, F775_28269, F775_28278, F775_28289, F775_28309, F775_28312, F775_28328, F775_28331, F775_28347, F775_28352, F775_28401, F775_28409, F775_28458, F775_28464, F775_28470, F775_28474, F775_28482, F775_28486, F775_28488, F775_28490, F775_28491, F775_28492, F775_28505, F775_28508,
F775_28522, F775_28528, F775_28533, F775_28548, F775_28556, F775_28563, F775_28565, F775_28567, F775_28570, F775_28579, F775_28639, F775_28654, F775_28658, F775_28666, F775_28669, F775_28688, F775_28712, F775_28715, F775_28727, F775_28728, F775_28730, F775_28777, F775_28789, F775_28793, F775_28800,
F775_28811, F775_28822, F775_28823, F775_28828, F775_28836, F775_28846, F775_28862, F775_28878, F775_28891, F775_28904, F775_28948, F775_28949, F775_28950, F775_28958, F775_28977, F775_28979, F775_28992, F775_29024, F775_29039, F775_29085, F775_29094, F775_29105, F775_29106, F775_29111, F775_29112,
F775_29121, F775_29138, F775_29163, F775_29168, F775_29175, F775_29179, F775_29180, F775_29181, F775_29185, F775_29186, F775_29207, F775_29217, F775_29220, F775_29245, F775_29251, F775_29252, F775_29266, F775_29285, F775_29296, F775_29297, F775_29319, F775_29322, F775_29324, F775_29325, F775_29326,
F775_29331, F775_29332, F775_29335, F775_29349, F775_29388, F775_29392, F775_29399, F775_29408, F775_29416, F775_29421, F775_29435, F775_29462, F775_29476, F775_29477, F775_29487, F775_29492, F775_29498, F775_29500, F775_29507, F775_29537, F775_29539, F775_29543, F775_29549, F775_29567, F775_29614,
F775_29617, F775_29634, F775_29644, F775_29647, F775_29664, F775_29666, F775_29669, F775_29674, F775_29702, F775_29733, F775_29740, F775_29742, F775_29747, F775_29751, F775_29753, F775_29760, F775_29761, F775_29788, F775_29789, F775_29804, F775_29823, F775_29839, F775_29849, F775_29858, F775_29876,
F775_29886, F775_29888, F775_29903, F775_29929, F775_29935, F775_29940, F775_29941, F775_30015, F775_30019, F775_30041, F775_30060, F775_30072, F775_30077, F775_30079, F775_30086, F775_30102, F775_30106, F775_30140, F775_30146, F775_30151, F775_30169, F775_30172, F775_30198, F775_30201, F775_30221,
F775_30248, F775_30272, F775_30283, F775_30303, F775_30310, F775_30311, F775_30320, F775_30333, F775_30336, F775_30349, F775_30350, F775_30355, F775_30367, F775_30370, F775_30375, F775_30383, F775_30384, F775_30388, F775_30390, F775_30409, F775_30415, F775_30427, F775_30436, F775_30437, F775_30439,
F775_30442, F775_30456, F775_30460, F775_30461, F775_30464, F775_30510, F775_30520, F775_30553, F775_30565, F775_30584, F775_30592, F775_30605, F775_30610, F775_30611, F775_30617, F775_30627, F775_30641, F775_30646, F775_30662, F775_30665, F775_30670, F775_30682, F775_30684, F775_30697, F775_30705,
F775_30710, F775_30719, F775_30722, F775_30728, F775_30747, F775_30761, F775_30776, F775_30786, F775_30790, F775_30817, F775_30819, F775_30835, F775_30848, F775_30863, F775_30867, F775_30878, F775_30891, F775_30893, F775_30948, F775_30951, F775_30965, F775_30968, F775_30988, F775_30990, F775_30999,
F775_31006, F775_31009, F775_31022, F775_31023, F775_31049, F775_31054, F775_31056, F775_31068, F775_31075, F775_31087, F775_31094, F775_31103, F775_31143, F775_31168, F775_31173, F775_31174, F775_31187, F775_31196, F775_31204, F775_31211, F775_31212, F775_31229, F775_31236, F775_31238, F775_31246,
F775_31250, F775_31278, F775_31295, F775_31296, F775_31311, F775_31318, F775_31360, F775_31367, F775_31375, F775_31386, F775_31390, F775_31391, F775_31412, F775_31421, F775_31425, F775_31432, F775_31434, F775_31448, F775_31469, F775_31483, F775_31494, F775_31506, F775_31516, F775_31519, F775_31521,
F775_31530, F775_31532, F775_31534, F775_31541, F775_31551, F775_31575, F775_31595, F775_31618, F775_31625, F775_31643, F775_31652, F775_31654, F775_31660, F775_31673, F775_31674, F775_31697, F775_31719, F775_31722, F775_31742, F775_31744, F775_31753, F775_31768, F775_31771, F775_31774, F775_31779,
F775_31782, F775_31793, F775_31796, F775_31807, F775_31813, F775_31816, F775_31819, F775_31832, F775_31842, F775_31843, F775_31857, F775_31859, F775_31868, F775_31879, F775_31884, F775_31893, F775_31896, F775_31897, F775_31901, F775_31902, F775_31903, F775_31907, F775_31923, F775_31967, F775_31973,
F775_31976, F775_31978, F775_32003, F775_32006, F775_32029, F775_32047, F775_32049, F775_32050, F775_32056, F775_32062, F775_32068, F775_32070, F775_32072, F775_32084, F775_32121, F775_32124, F775_32129, F775_32136, F775_32140, F775_32146, F775_32152, F775_32163, F775_32185, F775_32200, F775_32210,
F775_32270, F775_32272, F775_32279, F775_32282, F775_32285, F775_32292, F775_32298, F775_32300, F775_32318, F775_32326, F775_32334, F775_32335, F775_32344, F775_32351, F775_32359, F775_32371, F775_32372, F775_32399, F775_32408, F775_32420, F775_32439, F775_32463, F775_32468, F775_32469, F775_32474,
F775_32495, F775_32503, F775_32512, F775_32515, F775_32555, F775_32572, F775_32575, F775_32577, F775_32578, F775_32579, F775_32599, F775_32601, F775_32616, F775_32619, F775_32620, F775_32636, F775_32637, F775_32652, F775_32666, F775_32684, F775_32709, F775_32711, F775_32712, F775_32716, F775_32726,
F775_32730, F775_32736, F775_32746, F775_32747, F775_32752, F775_32756, F775_32761, F775_32763, F775_32771, F775_32783, F775_32794, F775_32805, F775_32814, F775_32839, F775_32842, F775_32847, F775_32848, F775_32870, F775_32886, F775_32929, F775_32930, F775_32935, F775_32942, F775_32943, F775_32955,
F775_32962, F775_32968, F775_32981, F775_33054, F775_33116, F775_33118, F775_33139, F775_33149, F775_33156, F775_33190, F775_33193, F775_33207, F775_33215, F775_33305, F775_42262, F775_42267, F775_42269, F775_42275, F775_42282, F775_42305, F775_42308, F775_42310, F775_42342, F775_42346, F775_42371,
F775_42382, F775_42399, F775_42435, F775_42447, F775_42463, F775_42476, F775_42479, F775_42510, F775_42511, F775_42525, F775_42534, F775_42561, F775_42569, F775_42588, F775_42597, F775_42600, F775_42601, F775_42622, F775_42684, F775_42734, F775_42746, F775_42754, F775_42759, F775_42764, F775_42783,
F775_42790, F775_42823, F775_42831, F775_42886, F775_42890, F775_42891, F775_42909, F775_42914, F775_42921, F775_42953, F775_42960, F775_42989, F775_43013, F775_43022, F775_43024, F775_43054, F775_43070, F775_43076, F775_43078, F775_43079, F775_43095, F775_43103, F775_43111, F775_43112, F775_43140,
F775_43158, F775_43175, F775_43187, F775_43196, F775_43200, F775_43206, F775_43222, F775_43259, F775_43273, F775_43276, F775_43309, F775_43323, F775_43340, F775_43348, F775_43350, F775_43375, F775_43404, F775_43420, F775_43428, F775_43438, F775_43464, F775_43467, F775_43470, F775_43471, F775_43487,
F775_43528, F775_43547, F775_43554, F775_43580, F775_43594, F775_43599, F775_43600, F775_43610, F775_43639, F775_43667, F775_43672, F775_43675, F775_43679, F775_43681, F775_43686, F775_43688, F775_43697, F775_43701, F775_43709, F775_43710, F775_43728, F775_43730, F775_43731, F775_43740, F775_43752,
F775_43801, F775_43820, F775_43857, F775_43872, F775_43874, F775_43921, F775_43931, F775_43937, F775_43939, F775_43942, F775_43945, F775_43947, F775_43965, F775_43966, F775_43967, F775_43968, F775_43970, F775_43977, F775_43989, F775_43992, F775_44015, F775_44023, F775_44039, F775_44048, F775_44049,
F775_44052, F775_44059, F775_44064, F775_44074, F775_44076, F775_44077, F775_52045, F775_52054, F775_52057, F775_52061, F775_52071, F775_52088, F775_52090, F775_52094, F775_52101, F775_52112, F775_52121, F775_52123, F775_52129, F775_52138, F775_52139, F775_52146, F775_52156, F775_52157, F775_52198,
F775_52216, F775_52245, F775_52256, F775_52264, F775_52266, F775_52284, F775_52298, F775_52323, F775_52358, F775_52360, F775_52371, F775_52376, F775_52404, F775_52422, F775_52446, F775_52461, F775_52470, F775_52490, F775_52513, F775_52530, F775_52545, F775_52581, F775_52608, F775_52635, F775_52688,
F775_52692, F775_52693, F775_52694, F775_52708, F775_52727
